One subsystem of Shewanella_hanedai_NWS_MAG_00004_testmultiplegenomes (TheMEMOLab/SalmonMicrobialGenomeAtlas_SMGA), a genome-scale metabolic model of Shewanella hanedai: 9 reactions and 6 genes.
The model file names no subsystems; reactions are grouped by the subsystem or pathway that their identifiers have in BiGG, VMH, KEGG or MetaCyc, so a group may be only a fragment of its pathway.

1. L arogenate NAD plus oxidoreductase, EC 1.3.1.43, 1.3.1.79
   NAD+ + L-Arogenate => CO2 + NADH + L-Tyrosine  (cytosol)
   Genes: Shewanella_hanedai_NWS_MAG_00004__testmultiplegenomes.RAST.CDS.2001

2. Chorismate pyruvatemutase, EC 5.4.99.5
   Chorismate => Prephenate  (cytosol)
   Genes: (Shewanella_hanedai_NWS_MAG_00004__testmultiplegenomes.RAST.CDS.1997 or Shewanella_hanedai_NWS_MAG_00004__testmultiplegenomes.RAST.CDS.2001) or Shewanella_hanedai_NWS_MAG_00004__testmultiplegenomes.RAST.CDS.1997

3. prephenate hydro lyase decarboxylating phenylpyruvate forming, EC 4.2.1.51, 4.2.1.91
   H+ + Prephenate => H2O + CO2 + Phenylpyruvate  (cytosol)
   Genes: (Shewanella_hanedai_NWS_MAG_00004__testmultiplegenomes.RAST.CDS.2001 or Shewanella_hanedai_NWS_MAG_00004__testmultiplegenomes.RAST.CDS.1997) or Shewanella_hanedai_NWS_MAG_00004__testmultiplegenomes.RAST.CDS.1997

4. Prephenate NAD plus oxidoreductasedecarboxylating, EC 1.3.1.12
   NAD+ + Prephenate => CO2 + NADH + 3-(4-Hydroxyphenyl)pyruvate  (cytosol)
   Genes: Shewanella_hanedai_NWS_MAG_00004__testmultiplegenomes.RAST.CDS.2001

5. Prephenate NADP plus oxidoreductasedecarboxylating, EC 1.3.1.13
   NADP+ + Prephenate => CO2 + NADPH + 3-(4-Hydroxyphenyl)pyruvate  (cytosol)
   Genes: Shewanella_hanedai_NWS_MAG_00004__testmultiplegenomes.RAST.CDS.2001

6. Phosphoenolpyruvate D erythrose 4 phosphate C 1 carboxyvinyltransferase phosphate hydrolysing 2 carboxy 2 oxoethyl forming, EC 2.5.1.54, 4.1.2.15
   H2O + Phosphoenolpyruvate + D-Erythrose 4-phosphate => Phosphate + 2-Dehydro-3-deoxy-D-arabino-heptonate 7-phosphate  (cytosol)
   Genes: (Shewanella_hanedai_NWS_MAG_00004__testmultiplegenomes.RAST.CDS.2002 or Shewanella_hanedai_NWS_MAG_00004__testmultiplegenomes.RAST.CDS.1134) and Shewanella_hanedai_NWS_MAG_00004__testmultiplegenomes.RAST.CDS.1997

7. 2 Dehydro 3 deoxy D arabino heptonate 7 phosphate phosphate lyase cyclyzing, EC 4.2.3.4
   2-Dehydro-3-deoxy-D-arabino-heptonate 7-phosphate => Phosphate + 3-Dehydroquinate  (cytosol)
   Genes: Shewanella_hanedai_NWS_MAG_00004__testmultiplegenomes.RAST.CDS.1419

8. ATP shikimate 3 phosphotransferase, EC 2.7.1.71
   ATP + Shikimate => H+ + ADP + Shikimate 5-phosphate  (cytosol)
   Genes: Shewanella_hanedai_NWS_MAG_00004__testmultiplegenomes.RAST.CDS.1418

9. Phosphoenolpyruvate 3 phosphoshikimate 5 O 1 carboxyvinyl transferase, EC 2.5.1.19
   Phosphoenolpyruvate + Shikimate 5-phosphate <=> Phosphate + 5-O-(1-Carboxyvinyl)-3-phosphoshikimate  (cytosol)
   Genes: Shewanella_hanedai_NWS_MAG_00004__testmultiplegenomes.RAST.CDS.2001

Subsystem: Phenylalanine, tyrosine and tryptophan biosynthesis